Organism: Mycobacterium lehmannii. Proteins placed by automatic annotation (unreviewed entries).

Member. Genes: AU192_02580 (A0A117JKG1)
  1,2-di-(9Z-octadecenoyl)-sn-glycero-3-cytidine-5'-diphosphate + 1D-myo-inositol 3-phosphate = 1,2-di-(9Z-octadecenoyl)-sn-glycero-3-phospho-(1D-myo-inositol-3-phosphate) + CMP + H(+) [RHEA:61216]
  a CDP-1,2-diacyl-sn-glycerol + 1D-myo-inositol 3-phosphate = a 1,2-diacyl-sn-glycero-3-phospho-(1D-myo-inositol-3-phosphate) + CMP + H(+) [RHEA:60504]

Pathway: phosphatidylinositol phosphate biosynthesis (phospholipid metabolism) in Mycobacterium lehmannii.
